L-histidine degradation into L-glutamate in Hydrocarboniphaga daqingensis

Class: Amino-acid degradation. Proteins placed by automatic annotation (unreviewed entries).

Sub-pathway: N-formimidoyl-L-glutamate from L-histidine
Step 1 of 3: histidine ammonia-lyase (EC 4.3.1.3). Genes: hutH (SAMN04488068_2355, A0A1M5PW11)
  L-histidine = trans-urocanate + NH4(+) [RHEA:21232]
